Glycolysis / Gluconeogenesis in Clostridium saccharobutylicum DSM 13864
Subsystem of EMBL GEMs Clostridium saccharobutylicum DSM 13864, a genome-scale metabolic model of Clostridium saccharobutylicum DSM 13864. It holds 19 reactions and 31 genes.
The model file names no subsystems; reactions are grouped by the subsystem or pathway that their identifiers have in BiGG, VMH, KEGG or MetaCyc, so a group may be only a fragment of its pathway.

1. Alcohol dehydrogenase (ethanol, NADP), EC 1.1.1.1, 1.1.1.184, 1.1.1.2
   Ethanol + NADP+ ⇌ Acetaldehyde + H+ + NADPH  (cytosol)
   Genes: CLSA_RS13965 [WP_022747007_1] or WP_041716771.1

2. Enolase, EC 4.2.1.11
   D-Glycerate 2-phosphate ⇌ H2O + Phosphoenolpyruvate  (cytosol)
   Genes: eno [WP_022749534_1]

3. Pyruvate kinase, EC 2.7.1.40
   ADP + H+ + Phosphoenolpyruvate → ATP + Pyruvate  (cytosol)
   Genes: pyk [WP_022750423_1] or CLSA_RS14670 [WP_041716292_1]

4. L-lactate dehydrogenase, EC 1.1.1.27
   L-Lactate + NAD+ ⇌ H+ + NADH + Pyruvate  (cytosol)
   Genes: CLSA_RS06135 [WP_022744543_1] or CLSA_RS21020 [WP_022750629_1]

5. Phosphoglycerate mutase, EC 5.4.2.12
   D-Glycerate 2-phosphate ⇌ 3-Phospho-D-glycerate  (cytosol)
   Genes: CLSA_RS00485 [WP_022743469_1] or CLSA_RS11440 [WP_022746491_1] or gpmI [WP_022749543_1]

6. Phosphoglycerate kinase, EC 2.7.2.3
   3-Phospho-D-glycerate + ATP ⇌ 3-Phospho-D-glyceroyl phosphate + ADP  (cytosol)
   Genes: CLSA_RS19435 [WP_022749549_1]

7. Glyceraldehyde-3-phosphate dehydrogenase, EC 1.2.1.59
   Glyceraldehyde 3-phosphate + NAD+ + Phosphate ⇌ 3-Phospho-D-glyceroyl phosphate + H+ + NADH  (cytosol)
   Genes: gap [WP_022749551_1]

8. Fructose-bisphosphate aldolase, EC 4.1.2.13
   D-Fructose 1,6-bisphosphate ⇌ Dihydroxyacetone phosphate + Glyceraldehyde 3-phosphate  (cytosol)
   Genes: CLSA_RS05905 [WP_022744496_1] or fba [WP_022746475_1]

9. Triose-phosphate isomerase, EC 5.3.1.1
   Dihydroxyacetone phosphate ⇌ Glyceraldehyde 3-phosphate  (cytosol)
   Genes: tpiA [WP_022749546_1]

10. Fructose-bisphosphatase, EC 3.1.3.11
   D-Fructose 1,6-bisphosphate + H2O → D-Fructose 6-phosphate + Phosphate  (cytosol)
   Genes: CLSA_RS03445 [WP_022744006_1]

11. Phosphofructokinase, EC 2.7.1.11
   ATP + D-Fructose 6-phosphate → ADP + D-Fructose 1,6-bisphosphate + H+  (cytosol)
   Genes: CLSA_RS06060 [WP_022744528_1] or CLSA_RS19270 [WP_022749421_1] or pfkA [WP_022750427_1]

12. Glucose-6-phosphate isomerase, EC 5.3.1.9
   D-Glucose 6-phosphate ⇌ D-Fructose 6-phosphate  (cytosol)
   Genes: CLSA_RS01810 [WP_022743710_1]

13. Glucose-6-phosphate phosphatase, EC 3.1.3.9
   D-Glucose 6-phosphate + H2O → D-Glucose + Phosphate  (cytosol)
   Genes: CLSA_RS11590 [WP_022746522_1] or CLSA_RS05500 [WP_041716115_1]

14. Hexokinase (D-glucose:ATP), EC 2.7.1.2
   ATP + D-Glucose → ADP + D-Glucose 6-phosphate + H+  (cytosol)
   Genes: CLSA_RS04820 [WP_022744286_1] or CLSA_RS20910 [WP_022750602_1]

15. 1,4-alpha-glucan branching enzyme (glycogen -> bglycogen), EC 2.4.1.18
   Glycogen → Branching glycogen  (cytosol)
   Genes: WP_077393861.1

16. Glycogen phosphorylase, EC 2.4.1.1
   Branching glycogen + Phosphate → D-Glucose 1-phosphate  (cytosol)
   Genes: CLSA_RS05490 [WP_041716481_1]

17. Glucose-1-phosphate adenylyltransferase, EC 2.7.7.27
   ATP + D-Glucose 1-phosphate + H+ → ADPglucose + Diphosphate  (cytosol)
   Genes: glgD [WP_022750631_1] or CLSA_RS21050 [WP_041716407_1]

18. Glycogen synthase (ADPGlc), EC 2.4.1.21
   ADPglucose → ADP + Glycogen + H+  (cytosol)
   Genes: CLSA_RS19835 [WP_022749847_1] or glgA [WP_022750640_1]

19. Glycogen phosphorylase
   Glycogen + Phosphate → D-Glucose 1-phosphate  (cytosol)
   Genes: CLSA_RS21060 [WP_022750638_1] or CLSA_RS05490 [WP_041716481_1] or WP_077393861.1

Genes: CLSA_RS13965, WP_041716771.1, eno, CLSA_RS05905, fba, CLSA_RS03445, CLSA_RS11590, CLSA_RS05500, gap, WP_077393861.1, CLSA_RS21060, CLSA_RS05490, CLSA_RS19835, glgA, glgD, CLSA_RS21050, CLSA_RS04820, CLSA_RS20910, CLSA_RS06135, CLSA_RS21020, CLSA_RS06060, CLSA_RS19270, pfkA, CLSA_RS01810, CLSA_RS19435, CLSA_RS00485, CLSA_RS11440, gpmI, pyk, CLSA_RS14670, tpiA